Organism: Rossellomorea aquimaris. Proteins placed by automatic annotation (unreviewed entries).

Sub-pathway: CDP-diacylglycerol from sn-glycerol 3-phosphate
Step 3 of 3: phosphatidate cytidylyltransferase (EC 2.7.7.41). Genes: BHE18_06075 (A0A1J6W6B7)
  a 1,2-diacyl-sn-glycero-3-phosphate + CTP + H(+) = a CDP-1,2-diacyl-sn-glycerol + diphosphate [RHEA:16229]

Pathway: CDP-diacylglycerol biosynthesis (phospholipid metabolism) in Rossellomorea aquimaris.
